Acetyl-CoA biosynthesis in Armillaria solidipes

Class: Metabolic intermediate biosynthesis. Proteins placed by automatic annotation (unreviewed entries).

Sub-pathway: acetyl-CoA from acetate
Step 1 of 2: acetate kinase (EC 2.7.2.1). Genes: ARMSODRAFT_398681 (A0A2H3BXR6), ARMSODRAFT_954276 (A0A2H3C2K3)
  acetate + ATP = acetyl phosphate + ADP [RHEA:11352]
